Protein homeostasis > protein quality control > Hsp60 chaperone system > Hsp60-co-chaperone (Hsp10)
Carpinus fangiana, MapMan bin assignment (PLAZA 5.0)

Identifier: 19.1.7.3
Parent bin: Protein homeostasis > protein quality control > Hsp60 chaperone system

Genes assigned to this bin (3):
- Cfa008622
- Cfa011024
- Cfa019987
